Organism: Prosthecobacter dejongeii. Proteins placed by automatic annotation (unreviewed entries).

Member: glycerol-3-phosphate dehydrogenase [NAD(P)(+)] (EC 1.1.1.94); glycerol-3-phosphate dehydrogenase (NAD(+)) (EC 1.1.1.8). Genes: gpsA (HNQ64_002401, A0A7W7YL08)
  sn-glycerol 3-phosphate + NAD(+) = dihydroxyacetone phosphate + NADH + H(+) [RHEA:11092]
  sn-glycerol 3-phosphate + NADP(+) = dihydroxyacetone phosphate + NADPH + H(+) [RHEA:11096]

Pathway: glycerophospholipid metabolism (membrane lipid metabolism) in Prosthecobacter dejongeii.
